Pathway: Pyruvate metabolism - Paenibacillus baekrokdamisoli
KEGG pathway pbk00620
Organism: Paenibacillus baekrokdamisoli (Prokaryotes > Bacteria > Bacilli > Paenibacillus)
The steps and any description are KEGG's general ones. This genome's genes are matched to them by orthology.
Class: Metabolism > Carbohydrate metabolism

[Pyruvate oxidation, pyruvate => acetyl-CoA (module M00307, complete in this genome)]
(1) Pyruvate + Thiamin diphosphate => 2-(alpha-Hydroxyethyl)thiamine diphosphate. Pyruvate + Thiamin diphosphate <=> 2-(alpha-Hydroxyethyl)thiamine diphosphate + CO2 (R00014, EC 1.2.4.1). Catalysed by pyruvate dehydrogenase E1 component subunit alpha: pdhA (Back11_12600); pyruvate dehydrogenase E1 component subunit beta: pdhB (Back11_12610).
(2) 2-(alpha-Hydroxyethyl)thiamine diphosphate + Enzyme N6-(lipoyl)lysine <=> [Dihydrolipoyllysine-residue acetyltransferase] S-acetyldihydrolipoyllysine + Thiamin diphosphate (R03270, EC 1.2.4.1). Catalysed by pyruvate dehydrogenase E1 component subunit alpha: pdhA; pyruvate dehydrogenase E1 component subunit beta: pdhB.
(3) [Dihydrolipoyllysine-residue acetyltransferase] S-acetyldihydrolipoyllysine <=> Acetyl-CoA + Enzyme N6-(dihydrolipoyl)lysine. Acetyl-CoA + Enzyme N6-(dihydrolipoyl)lysine <=> CoA + [Dihydrolipoyllysine-residue acetyltransferase] S-acetyldihydrolipoyllysine (R02569, EC 2.3.1.12). Catalysed by pyruvate dehydrogenase E2 component (dihydrolipoyllysine-residue acetyltransferase): Back11_55880, Back11_12620.
  Alternative to steps 1-3: Pyruvate => Acetyl-CoA. Pyruvate + CoA + NAD+ <=> Acetyl-CoA + CO2 + NADH + H+ (R00209, EC 1.2.1.104). Catalysed by pyruvate dehydrogenase E1 component subunit alpha: pdhA; pyruvate dehydrogenase E1 component subunit beta: pdhB; dihydrolipoyl dehydrogenase: pdhD_1 (Back11_03250), pdhD_2 (Back11_12630), bfmBC_1 (Back11_24230), bfmBC_2 (Back11_55870); pyruvate dehydrogenase E2 component (dihydrolipoyllysine-residue acetyltransferase): Back11_55880, Back11_12620. Alternatively: 2 Reduced ferredoxin + Acetyl-CoA + CO2 + 2 H+ <=> 2 Oxidized ferredoxin + Pyruvate + CoA (R01196, EC 1.2.7.1, 1.2.7.11). Catalysed by pyruvate ferredoxin oxidoreductase alpha subunit: Back11_12830; pyruvate ferredoxin oxidoreductase gamma subunit: Back11_12820; 2-oxoglutarate/2-oxoacid ferredoxin oxidoreductase subunit alpha: Back11_21370; 2-oxoglutarate/2-oxoacid ferredoxin oxidoreductase subunit beta: Back11_21360.
(4) Enzyme N6-(dihydrolipoyl)lysine <=> Enzyme N6-(lipoyl)lysine. Enzyme N6-(dihydrolipoyl)lysine + NAD+ <=> Enzyme N6-(lipoyl)lysine + NADH + H+ (R07618, EC 1.8.1.4). Catalysed by dihydrolipoyl dehydrogenase: pdhD_1, pdhD_2, bfmBC_1, bfmBC_2.

[Phosphate acetyltransferase-acetate kinase pathway, acetyl-CoA => acetate (module M00579, complete in this genome)]
(1) Acetyl-CoA <=> Acetyl phosphate. Acetyl-CoA + Orthophosphate <=> CoA + Acetyl phosphate (R00230, EC 2.3.1.8). Catalysed by putative phosphotransacetylase: Back11_21350, Back11_59780.
(2) Acetyl phosphate <=> Acetate. ATP + Acetate <=> ADP + Acetyl phosphate (R00315, EC 2.7.2.1). Catalysed by acetate kinase: ackA (Back11_22900).

[CAM (Crassulacean acid metabolism), dark (module M00168, complete in this genome)]
(1) Phosphoenolpyruvate + CO2 => Oxaloacetate. Orthophosphate + Oxaloacetate <=> H2O + Phosphoenolpyruvate + CO2 (R00345, EC 4.1.1.31). Catalysed by phosphoenolpyruvate carboxylase: ppc (Back11_53850).
(2) Oxaloacetate <=> (S)-Malate. (S)-Malate + NAD+ <=> Oxaloacetate + NADH + H+ (R00342, EC 1.1.1.37). Catalysed by malate dehydrogenase: mdh (Back11_28190).

[Further reactions]
  Pyruvate <=> Phosphoenolpyruvate. ATP + Pyruvate + Orthophosphate <=> AMP + Phosphoenolpyruvate + Diphosphate (R00206, EC 2.7.9.1). Catalysed by pyruvate, orthophosphate dikinase: Back11_48620.
  Phosphoenolpyruvate => Pyruvate. ATP + Pyruvate <=> ADP + Phosphoenolpyruvate (R00200, EC 2.7.1.40). Catalysed by pyruvate kinase: Back11_28270, Back11_40620.
  Acetyl-CoA + Formate <=> Pyruvate. Acetyl-CoA + Formate <=> CoA + Pyruvate (R00212, EC 2.3.1.54). Catalysed by formate C-acetyltransferase: pflB (Back11_61900).
  Acetate <=> Acetyl adenylate. ATP + Acetate <=> Diphosphate + Acetyl adenylate (R00316, EC 6.2.1.1). Catalysed by acetyl-CoA synthetase: acsA (Back11_09580).
  Acetyl adenylate <=> Acetyl-CoA. Acetyl adenylate + CoA <=> AMP + Acetyl-CoA (R00236, EC 6.2.1.1). Catalysed by acetyl-CoA synthetase: acsA.
  Acetyl-CoA => Acetoacetyl-CoA. 2 Acetyl-CoA <=> CoA + Acetoacetyl-CoA (R00238, EC 2.3.1.9). Catalysed by acetyl-CoA C-acetyltransferase: Back11_30830, atoB (Back11_35800).
  (S)-Malate <=> Pyruvate. (S)-Malate + NAD+ <=> Pyruvate + CO2 + NADH + H+ (R00214, EC 1.1.1.38). Catalysed by malate dehydrogenase (oxaloacetate-decarboxylating): Back11_00110, Back11_01160, Back11_10620, Back11_32050.
  Acetyl-CoA => Malonyl-CoA. ATP + Acetyl-CoA + HCO3- <=> ADP + Orthophosphate + Malonyl-CoA (R00742, EC 6.4.1.2). Catalysed by acetyl-CoA carboxylase, biotin carboxylase subunit: accC (Back11_24570); acetyl-CoA carboxylase carboxyl transferase subunit alpha: accA (Back11_28280); acetyl-CoA carboxylase carboxyl transferase subunit beta: accD (Back11_28290); acetyl-CoA carboxylase biotin carboxyl carrier protein: accB (Back11_24580).
  Acetyl-CoA => alpha-Isopropylmalate. alpha-Isopropylmalate + CoA <=> Acetyl-CoA + 3-Methyl-2-oxobutanoic acid + H2O (R01213, EC 2.3.3.13). Catalysed by 2-isopropylmalate synthase: Back11_06730, leuA_1 (Back11_58760), leuA_2 (Back11_61750).
  Phosphoenolpyruvate => Pyruvate. Nucleoside triphosphate + Pyruvate <=> NDP + Phosphoenolpyruvate (R02320, EC 2.7.1.40). Catalysed by pyruvate kinase: Back11_28270, Back11_40620.
  (S)-Malate <=> Fumarate. (S)-Malate <=> Fumarate + H2O (R01082, EC 4.2.1.2). Catalysed by fumarate hydratase, class I: fumA (Back11_00830); fumarate hydratase, class II: fumC (Back11_62400).
  (S)-Malate <=> Oxaloacetate. (S)-Malate + FAD <=> Oxaloacetate + FADH2 (R01257, EC 1.1.5.4). Catalysed by malate dehydrogenase (quinone): mqo (Back11_15270).
  (S)-Lactate <=> Pyruvate. (S)-Lactate + NAD+ <=> Pyruvate + NADH + H+ (R00703, EC 1.1.1.27). Catalysed by L-lactate dehydrogenase: ldh1 (Back11_54730).
  Ethanol <=> Acetaldehyde. Ethanol + NADP+ <=> Acetaldehyde + NADPH + H+ (R00746, EC 1.1.1.2). Catalysed by alcohol dehydrogenase (NADP+): adhA (Back11_41310).
  Acetaldehyde <=> Acetyl-CoA. Acetaldehyde + CoA + NAD+ <=> Acetyl-CoA + NADH + H+ (R00228, EC 1.2.1.10). Catalysed by acetaldehyde dehydrogenase (acetylating): Back11_59760; acetaldehyde dehydrogenase / alcohol dehydrogenase: Back11_61890.
  Acetaldehyde <=> Acetate. Acetaldehyde + NADP+ + H2O <=> Acetate + NADPH + H+ (R00711, EC 1.2.1.-). Catalysed by aldehyde dehydrogenase: aldA (Back11_14210).
  Ethanol <=> Acetaldehyde. Ethanol + NAD+ <=> Acetaldehyde + NADH + H+ (R00754, EC 1.1.1.1). Catalysed by acetaldehyde dehydrogenase / alcohol dehydrogenase: Back11_61890.
  (R)-S-Lactoylglutathione => (R)-Lactate. (R)-S-Lactoylglutathione + H2O <=> Glutathione + (R)-Lactate (R01736, EC 3.1.2.6). Catalysed by hydroxyacylglutathione hydrolase: Back11_31280, Back11_59460.
  Methylglyoxal <=> (S)-Lactaldehyde. (S)-Lactaldehyde + NADP+ <=> Methylglyoxal + NADPH + H+ (R02260, EC 1.1.1.283). Catalysed by methylglyoxal/glyoxal reductase: ytbE (Back11_54940).
  (R)-S-Lactoylglutathione <=> Methylglyoxal. (R)-S-Lactoylglutathione <=> Glutathione + Methylglyoxal (R02530, EC 4.4.1.5). Catalysed by lactoylglutathione lyase: Back11_05820, Back11_15960, Back11_57620, ywbC (Back11_61590).

[Compounds on the reference map, across all species]
Pyruvate; Acetyl-CoA; Acetate; Oxaloacetate; Succinate; Formate; Thiamin diphosphate; Phosphoenolpyruvate; Malonyl-CoA; Acetaldehyde; Fumarate; (S)-Malate; (S)-Lactate; Acetyl phosphate; (R)-Lactate; Acetoacetyl-CoA; (S)-Lactaldehyde; Ethanol; Methylglyoxal; (R)-Lactaldehyde; (R)-2-Hydroxybutane-1,2,4-tricarboxylate; (R)-2-Ethylmalate; alpha-Isopropylmalate; Acetylenedicarboxylate; (R)-S-Lactoylglutathione; 2-Hydroxyethylenedicarboxylate; 2-(alpha-Hydroxyethyl)thiamine diphosphate; Acetyl adenylate; 2-Propylmalate; Enzyme N6-(lipoyl)lysine; Enzyme N6-(dihydrolipoyl)lysine; [Dihydrolipoyllysine-residue acetyltransferase] S-acetyldihydrolipoyllysine

[Modules complete in this genome]
  Phosphate acetyltransferase-acetate kinase pathway, acetyl-CoA => acetate (M00579)
  CAM (Crassulacean acid metabolism), dark (M00168)
  Pyruvate oxidation, pyruvate => acetyl-CoA (M00307)

[Related pathways]
  Glycolysis / Gluconeogenesis; Citrate cycle (TCA cycle); Fatty acid biosynthesis; Alanine, aspartate and glutamate metabolism; Glycine, serine and threonine metabolism; Valine, leucine and isoleucine biosynthesis; Lysine biosynthesis; Glyoxylate and dicarboxylate metabolism; Propanoate metabolism; Butanoate metabolism; Nicotinate and nicotinamide metabolism
